# Chromatin organisation > post-translational histone modification > histone methylation > arginine methylation > TDRD3-TOP3B methyl-arginine reader complex > reader component TDRD3

Organism: Zea mays
Source: MapMan bin assignment (MapMan store resource 537)

Genes assigned to this bin (1):
- LOC100278570 (putative DUF1767 domain containing protein)

Identifier: 12.3.1.2.3.1
Parent bin: Chromatin organisation > post-translational histone modification > histone methylation > arginine methylation > TDRD3-TOP3B methyl-arginine reader complex
